Reactions with no subsystem in Saccharomyces cerevisiae S288C (part 12 of 21)
Subsystem of ecYeastGEM_batch (ecModels, model), a genome-scale metabolic model of Saccharomyces cerevisiae S288C. It holds 4361 reactions and 1138 genes.

2353. L-tyrosine N-formyltransferase
   10-formyl-THF + L-tyrosine -> H+ + N-formyl-L-tyrosine + THF  (cytoplasm)
   Genes: DIT1

2354. draw_prot_P40106
   27.8134 prot_pool -> prot_P40106  (cytoplasm)
   Genes: GPP2

2355. glycerol-1-phosphate phosphohydrolase (No2)
   2.489e-05 prot_P40106 + pmet_r_4435 -> glycerol + phosphate  (cytoplasm)
   Genes: GPP2

2356. glycerol transport via channel
   glycerol [cytoplasm] -> glycerol [extracellular]
   Genes: AQY3 or FPS1

2357. glycerol transport
   glycerol [extracellular] + H+ [extracellular] -> glycerol [cytoplasm] + H+ [cytoplasm]
   Genes: STL1 or GUP1 or GUP2

2358. glycerol transport, lipid particle-cytoplasm (reversible)
   glycerol [cytoplasm] -> glycerol [lipid particle]

2359. glycerol transport, lipid particle-cytoplasm
   glycerol [lipid particle] -> glycerol [cytoplasm]

2360. draw_prot_P40215
   62.7734 prot_pool -> prot_P40215  (cytoplasm)
   Genes: NDE1

2361. draw_prot_P40308
   73.6118 prot_pool -> prot_P40308  (cytoplasm)
   Genes: TGL3

2362. draw_prot_P40319
   39.4648 prot_pool -> prot_P40319  (cytoplasm)
   Genes: ELO3

2363. draw_prot_P40345
   75.3924 prot_pool -> prot_P40345  (cytoplasm)
   Genes: LRO1

2364. draw_prot_P40350
   38.3464 prot_pool -> prot_P40350  (cytoplasm)
   Genes: ALG5

2365. draw_prot_P40351
   67.3842 prot_pool -> prot_P40351  (cytoplasm)
   Genes: ALG8

2366. draw_prot_P40353
   61.0353 prot_pool -> prot_P40353  (cytoplasm)
   Genes: ATF1

2367. alcohol acetyltransferase (hexanol) (No2)
   7.1408e-08 prot_P40353 [cytoplasm] + pmet_r_4632 [mitochondrion] -> CoA [mitochondrion] + hexyl acetate [mitochondrion]
   Genes: ATF1

2368. hexyl acetate transport, mitochondrial
   hexyl acetate [mitochondrion] -> hexyl acetate [cytoplasm]
   Note: NOTES: added for FA ester pathways (PR #190)

2369. hexyl acetate transport
   hexyl acetate [cytoplasm] -> hexyl acetate [extracellular]
   Note: NOTES: added for FA ester pathways (PR #190)

2370. alcohol acetyltransferase (hexanol) (reversible) (arm)
   CoA + hexyl acetate -> pmet_r_4632_REV  (mitochondrion)
   Genes: ATF2 or ATF1 or EAT1

2371. alcohol acetyltransferase (hexanol) (reversible) (No1)
   3.242e-07 prot_P53296 [cytoplasm] + pmet_r_4632_REV [mitochondrion] -> acetyl-CoA [mitochondrion] + hexanol [mitochondrion]
   Genes: ATF2

2372. alcohol acetyltransferase (hexanol) (arm)
   acetyl-CoA + hexanol -> pmet_r_4632  (mitochondrion)
   Genes: ATF2 or ATF1 or EAT1

2373. alcohol acetyltransferase (hexanol) (No1)
   7.1408e-08 prot_P53296 [cytoplasm] + pmet_r_4632 [mitochondrion] -> CoA [mitochondrion] + hexyl acetate [mitochondrion]
   Genes: ATF2

2374. alcohol acetyltransferase (hexanol) (No3)
   pmet_r_4632 [mitochondrion] + 1.1574e-05 prot_P53208 [cytoplasm] -> CoA [mitochondrion] + hexyl acetate [mitochondrion]
   Genes: EAT1

2375. alcohol acetyltransferase (hexanol) (reversible) (No2)
   3.242e-07 prot_P40353 [cytoplasm] + pmet_r_4632_REV [mitochondrion] -> acetyl-CoA [mitochondrion] + hexanol [mitochondrion]
   Genes: ATF1

2376. alcohol acetyltransferase (hexanol) (reversible) (No3)
   7.3099e-09 prot_P53208 [cytoplasm] + pmet_r_4632_REV [mitochondrion] -> acetyl-CoA [mitochondrion] + hexanol [mitochondrion]
   Genes: EAT1

2377. draw_prot_P40360
   65.6095 prot_pool -> prot_P40360  (cytoplasm)
   Genes: ARG2

2378. draw_prot_P40363
   33.9338 prot_pool -> prot_P40363  (cytoplasm)
   Genes: YJL068C

2379. draw_prot_P40433
   93.4162 prot_pool -> prot_P40433  (cytoplasm)
   Genes: PFK26

2380. draw_prot_P40459
   35.0319 prot_pool -> prot_P40459  (cytoplasm)
   Genes: PAN6

2381. draw_prot_P40471
   32.8136 prot_pool -> prot_P40471  (cytoplasm)
   Genes: AYR1

2382. draw_prot_P40495
   40.0685 prot_pool -> prot_P40495  (cytoplasm)
   Genes: LYS12

2383. draw_prot_P40506
   41.8664 prot_pool -> prot_P40506  (cytoplasm)
   Genes: CAB2

2384. draw_prot_P40510
   51.1878 prot_pool -> prot_P40510  (cytoplasm)
   Genes: SER33

2385. draw_prot_P40527
   130.217 prot_pool -> prot_P40527  (cytoplasm)
   Genes: NEO1

2386. phosphatidyl-L-serine (1-16:0, 2-16:1) transport, ER membrane-Golgi membrane (No1)
   pmet_r_3813 [endoplasmic reticulum membrane] + 2.1786e-06 prot_P40527 [cytoplasm] -> phosphatidyl-L-serine (1-16:0, 2-16:1) [Golgi membrane]
   Genes: NEO1

2387. phosphatidyl-L-serine (1-16:0, 2-16:1) transport, ER membrane-Golgi membrane (reversible) (arm)
   phosphatidyl-L-serine (1-16:0, 2-16:1) -> pmet_r_3813_REV  (Golgi membrane)
   Genes: NEO1 or DNF3

2388. phosphatidyl-L-serine (1-16:0, 2-16:1) transport, ER membrane-Golgi membrane (reversible) (No1)
   2.1786e-06 prot_P40527 [cytoplasm] + pmet_r_3813_REV [Golgi membrane] -> phosphatidyl-L-serine (1-16:0, 2-16:1) [endoplasmic reticulum membrane]
   Genes: NEO1

2389. phosphatidyl-L-serine (1-16:0, 2-16:1) [endoplasmic reticulum membrane] SLIME rxn
   phosphatidyl-L-serine (1-16:0, 2-16:1) [endoplasmic reticulum membrane] -> 0.733964 phosphatidyl-L-serine backbone [endoplasmic reticulum membrane] + 0.256429 C16:0 chain [cytoplasm] + 0.254413 C16:1 chain [cytoplasm]
   Note: NOTES: pseudo-reaction part of the SLIMEr formalism (PR #112); units in mg/gDWh

2390. phosphatidyl-L-serine transport, ER membrane-cytoplasm
   phosphatidyl-L-serine backbone [endoplasmic reticulum membrane] -> phosphatidyl-L-serine backbone [cytoplasm]
   Note: NOTES: pseudo-reaction part of the SLIMEr formalism (PR #112); units in mg/gDWh

2391. phosphatidyl-L-serine transport, ER membrane-cytoplasm (reversible)
   phosphatidyl-L-serine backbone [cytoplasm] -> phosphatidyl-L-serine backbone [endoplasmic reticulum membrane]
   Note: NOTES: pseudo-reaction part of the SLIMEr formalism (PR #112); units in mg/gDWh

2392. phosphatidyl-L-serine (1-16:0, 2-16:1) transport, ER membrane-mitochondrial membrane
   phosphatidyl-L-serine (1-16:0, 2-16:1) [endoplasmic reticulum membrane] -> phosphatidyl-L-serine (1-16:0, 2-16:1) [mitochondrial membrane]

2393. phosphatidyl-L-serine (1-16:0, 2-16:1) transport, ER membrane-mitochondrial membrane (reversible)
   phosphatidyl-L-serine (1-16:0, 2-16:1) [mitochondrial membrane] -> phosphatidyl-L-serine (1-16:0, 2-16:1) [endoplasmic reticulum membrane]

2394. phosphatidyl-L-serine (1-16:0, 2-16:1) transport, ER membrane-vacuolar membrane
   phosphatidyl-L-serine (1-16:0, 2-16:1) [endoplasmic reticulum membrane] -> phosphatidyl-L-serine (1-16:0, 2-16:1) [vacuolar membrane]

2395. phosphatidyl-L-serine (1-16:0, 2-16:1) transport, ER membrane-vacuolar membrane (reversible)
   phosphatidyl-L-serine (1-16:0, 2-16:1) [vacuolar membrane] -> phosphatidyl-L-serine (1-16:0, 2-16:1) [endoplasmic reticulum membrane]

2396. phosphatidyl-L-serine (1-16:0, 2-16:1) transport, ER membrane-Golgi membrane (arm)
   phosphatidyl-L-serine (1-16:0, 2-16:1) -> pmet_r_3813  (endoplasmic reticulum membrane)
   Genes: NEO1 or DNF3

2397. phosphatidyl-L-serine (1-16:0, 2-16:1) transport, ER membrane-Golgi membrane (No2)
   pmet_r_3813 [endoplasmic reticulum membrane] + 2.1786e-06 prot_Q12674 [cytoplasm] -> phosphatidyl-L-serine (1-16:0, 2-16:1) [Golgi membrane]
   Genes: DNF3

2398. phosphatidyl-L-serine (1-16:0, 2-16:1) transport, ER membrane-cell envelope (No1)
   phosphatidyl-L-serine (1-16:0, 2-16:1) [endoplasmic reticulum membrane] + 2.1786e-06 prot_P40527 [cytoplasm] -> phosphatidyl-L-serine (1-16:0, 2-16:1) [cell envelope]
   Genes: NEO1

2399. phosphatidyl-L-serine (1-16:0, 2-16:1) transport, ER membrane-cell envelope (reversible) (No1)
   phosphatidyl-L-serine (1-16:0, 2-16:1) [cell envelope] + 2.1786e-06 prot_P40527 [cytoplasm] -> phosphatidyl-L-serine (1-16:0, 2-16:1) [endoplasmic reticulum membrane]
   Genes: NEO1

2400. phosphatidyl-L-serine (1-16:0, 2-16:1) transport, ER membrane-Golgi membrane (reversible) (No2)
   2.1786e-06 prot_Q12674 [cytoplasm] + pmet_r_3813_REV [Golgi membrane] -> phosphatidyl-L-serine (1-16:0, 2-16:1) [endoplasmic reticulum membrane]
   Genes: DNF3

2401. phosphatidyl-L-serine (1-16:1, 2-16:1) transport, ER membrane-Golgi membrane (No1)
   2.1786e-06 prot_P40527 [cytoplasm] + pmet_r_3814 [endoplasmic reticulum membrane] -> phosphatidyl-L-serine (1-16:1, 2-16:1) [Golgi membrane]
   Genes: NEO1

2402. phosphatidyl-L-serine (1-16:1, 2-16:1) transport, ER membrane-Golgi membrane (reversible) (arm)
   phosphatidyl-L-serine (1-16:1, 2-16:1) -> pmet_r_3814_REV  (Golgi membrane)
   Genes: NEO1 or DNF3

2403. phosphatidyl-L-serine (1-16:1, 2-16:1) transport, ER membrane-Golgi membrane (reversible) (No1)
   2.1786e-06 prot_P40527 [cytoplasm] + pmet_r_3814_REV [Golgi membrane] -> phosphatidyl-L-serine (1-16:1, 2-16:1) [endoplasmic reticulum membrane]
   Genes: NEO1

2404. phosphatidyl-L-serine (1-16:1, 2-16:1) [endoplasmic reticulum membrane] SLIME rxn
   phosphatidyl-L-serine (1-16:1, 2-16:1) [endoplasmic reticulum membrane] -> 0.731948 phosphatidyl-L-serine backbone [endoplasmic reticulum membrane] + 0.508826 C16:1 chain [cytoplasm]
   Note: NOTES: pseudo-reaction part of the SLIMEr formalism (PR #112); units in mg/gDWh

2405. phosphatidyl-L-serine (1-16:1, 2-16:1) transport, ER membrane-mitochondrial membrane
   phosphatidyl-L-serine (1-16:1, 2-16:1) [endoplasmic reticulum membrane] -> phosphatidyl-L-serine (1-16:1, 2-16:1) [mitochondrial membrane]

2406. phosphatidyl-L-serine (1-16:1, 2-16:1) transport, ER membrane-mitochondrial membrane (reversible)
   phosphatidyl-L-serine (1-16:1, 2-16:1) [mitochondrial membrane] -> phosphatidyl-L-serine (1-16:1, 2-16:1) [endoplasmic reticulum membrane]

2407. phosphatidyl-L-serine (1-16:1, 2-16:1) transport, ER membrane-vacuolar membrane
   phosphatidyl-L-serine (1-16:1, 2-16:1) [endoplasmic reticulum membrane] -> phosphatidyl-L-serine (1-16:1, 2-16:1) [vacuolar membrane]

2408. phosphatidyl-L-serine (1-16:1, 2-16:1) transport, ER membrane-vacuolar membrane (reversible)
   phosphatidyl-L-serine (1-16:1, 2-16:1) [vacuolar membrane] -> phosphatidyl-L-serine (1-16:1, 2-16:1) [endoplasmic reticulum membrane]

2409. phosphatidyl-L-serine (1-16:1, 2-16:1) transport, ER membrane-Golgi membrane (arm)
   phosphatidyl-L-serine (1-16:1, 2-16:1) -> pmet_r_3814  (endoplasmic reticulum membrane)
   Genes: NEO1 or DNF3

2410. phosphatidyl-L-serine (1-16:1, 2-16:1) transport, ER membrane-Golgi membrane (No2)
   2.1786e-06 prot_Q12674 [cytoplasm] + pmet_r_3814 [endoplasmic reticulum membrane] -> phosphatidyl-L-serine (1-16:1, 2-16:1) [Golgi membrane]
   Genes: DNF3

2411. phosphatidyl-L-serine (1-16:1, 2-16:1) transport, ER membrane-cell envelope (No1)
   phosphatidyl-L-serine (1-16:1, 2-16:1) [endoplasmic reticulum membrane] + 2.1786e-06 prot_P40527 [cytoplasm] -> phosphatidyl-L-serine (1-16:1, 2-16:1) [cell envelope]
   Genes: NEO1

2412. phosphatidyl-L-serine (1-16:1, 2-16:1) transport, ER membrane-cell envelope (reversible) (No1)
   phosphatidyl-L-serine (1-16:1, 2-16:1) [cell envelope] + 2.1786e-06 prot_P40527 [cytoplasm] -> phosphatidyl-L-serine (1-16:1, 2-16:1) [endoplasmic reticulum membrane]
   Genes: NEO1

2413. phosphatidyl-L-serine (1-16:1, 2-16:1) transport, ER membrane-Golgi membrane (reversible) (No2)
   2.1786e-06 prot_Q12674 [cytoplasm] + pmet_r_3814_REV [Golgi membrane] -> phosphatidyl-L-serine (1-16:1, 2-16:1) [endoplasmic reticulum membrane]
   Genes: DNF3

2414. phosphatidyl-L-serine (1-18:0, 2-16:1) transport, ER membrane-Golgi membrane (No1)
   2.1786e-06 prot_P40527 [cytoplasm] + pmet_r_3815 [endoplasmic reticulum membrane] -> phosphatidyl-L-serine (1-18:0, 2-16:1) [Golgi membrane]
   Genes: NEO1

2415. phosphatidyl-L-serine (1-18:0, 2-16:1) transport, ER membrane-Golgi membrane (reversible) (arm)
   phosphatidyl-L-serine (1-18:0, 2-16:1) -> pmet_r_3815_REV  (Golgi membrane)
   Genes: NEO1 or DNF3

2416. phosphatidyl-L-serine (1-18:0, 2-16:1) transport, ER membrane-Golgi membrane (reversible) (No1)
   2.1786e-06 prot_P40527 [cytoplasm] + pmet_r_3815_REV [Golgi membrane] -> phosphatidyl-L-serine (1-18:0, 2-16:1) [endoplasmic reticulum membrane]
   Genes: NEO1

2417. phosphatidyl-L-serine (1-18:0, 2-16:1) [endoplasmic reticulum membrane] SLIME rxn
   phosphatidyl-L-serine (1-18:0, 2-16:1) [endoplasmic reticulum membrane] -> 0.762018 phosphatidyl-L-serine backbone [endoplasmic reticulum membrane] + 0.254413 C16:1 chain [cytoplasm] + 0.284483 C18:0 chain [cytoplasm]
   Note: NOTES: pseudo-reaction part of the SLIMEr formalism (PR #112); units in mg/gDWh

2418. phosphatidyl-L-serine (1-18:0, 2-16:1) transport, ER membrane-mitochondrial membrane
   phosphatidyl-L-serine (1-18:0, 2-16:1) [endoplasmic reticulum membrane] -> phosphatidyl-L-serine (1-18:0, 2-16:1) [mitochondrial membrane]

2419. phosphatidyl-L-serine (1-18:0, 2-16:1) transport, ER membrane-mitochondrial membrane (reversible)
   phosphatidyl-L-serine (1-18:0, 2-16:1) [mitochondrial membrane] -> phosphatidyl-L-serine (1-18:0, 2-16:1) [endoplasmic reticulum membrane]

2420. phosphatidyl-L-serine (1-18:0, 2-16:1) transport, ER membrane-vacuolar membrane
   phosphatidyl-L-serine (1-18:0, 2-16:1) [endoplasmic reticulum membrane] -> phosphatidyl-L-serine (1-18:0, 2-16:1) [vacuolar membrane]

2421. phosphatidyl-L-serine (1-18:0, 2-16:1) transport, ER membrane-vacuolar membrane (reversible)
   phosphatidyl-L-serine (1-18:0, 2-16:1) [vacuolar membrane] -> phosphatidyl-L-serine (1-18:0, 2-16:1) [endoplasmic reticulum membrane]

2422. phosphatidyl-L-serine (1-18:0, 2-16:1) transport, ER membrane-Golgi membrane (arm)
   phosphatidyl-L-serine (1-18:0, 2-16:1) -> pmet_r_3815  (endoplasmic reticulum membrane)
   Genes: NEO1 or DNF3

2423. phosphatidyl-L-serine (1-18:0, 2-16:1) transport, ER membrane-Golgi membrane (No2)
   2.1786e-06 prot_Q12674 [cytoplasm] + pmet_r_3815 [endoplasmic reticulum membrane] -> phosphatidyl-L-serine (1-18:0, 2-16:1) [Golgi membrane]
   Genes: DNF3

2424. phosphatidyl-L-serine (1-18:0, 2-16:1) transport, ER membrane-cell envelope (No1)
   phosphatidyl-L-serine (1-18:0, 2-16:1) [endoplasmic reticulum membrane] + 2.1786e-06 prot_P40527 [cytoplasm] -> phosphatidyl-L-serine (1-18:0, 2-16:1) [cell envelope]
   Genes: NEO1

2425. phosphatidyl-L-serine (1-18:0, 2-16:1) transport, ER membrane-cell envelope (reversible) (No1)
   phosphatidyl-L-serine (1-18:0, 2-16:1) [cell envelope] + 2.1786e-06 prot_P40527 [cytoplasm] -> phosphatidyl-L-serine (1-18:0, 2-16:1) [endoplasmic reticulum membrane]
   Genes: NEO1

2426. phosphatidyl-L-serine (1-18:0, 2-16:1) transport, ER membrane-Golgi membrane (reversible) (No2)
   2.1786e-06 prot_Q12674 [cytoplasm] + pmet_r_3815_REV [Golgi membrane] -> phosphatidyl-L-serine (1-18:0, 2-16:1) [endoplasmic reticulum membrane]
   Genes: DNF3

2427. phosphatidyl-L-serine (1-18:1, 2-16:1) transport, ER membrane-Golgi membrane (No1)
   2.1786e-06 prot_P40527 [cytoplasm] + pmet_r_3816 [endoplasmic reticulum membrane] -> phosphatidyl-L-serine (1-18:1, 2-16:1) [Golgi membrane]
   Genes: NEO1

2428. phosphatidyl-L-serine (1-18:1, 2-16:1) transport, ER membrane-Golgi membrane (reversible) (arm)
   phosphatidyl-L-serine (1-18:1, 2-16:1) -> pmet_r_3816_REV  (Golgi membrane)
   Genes: NEO1 or DNF3

2429. phosphatidyl-L-serine (1-18:1, 2-16:1) transport, ER membrane-Golgi membrane (reversible) (No1)
   2.1786e-06 prot_P40527 [cytoplasm] + pmet_r_3816_REV [Golgi membrane] -> phosphatidyl-L-serine (1-18:1, 2-16:1) [endoplasmic reticulum membrane]
   Genes: NEO1

2430. phosphatidyl-L-serine (1-18:1, 2-16:1) [endoplasmic reticulum membrane] SLIME rxn
   phosphatidyl-L-serine (1-18:1, 2-16:1) [endoplasmic reticulum membrane] -> 0.760002 phosphatidyl-L-serine backbone [endoplasmic reticulum membrane] + 0.254413 C16:1 chain [cytoplasm] + 0.282467 C18:1 chain [cytoplasm]
   Note: NOTES: pseudo-reaction part of the SLIMEr formalism (PR #112); units in mg/gDWh

2431. phosphatidyl-L-serine (1-18:1, 2-16:1) transport, ER membrane-mitochondrial membrane
   phosphatidyl-L-serine (1-18:1, 2-16:1) [endoplasmic reticulum membrane] -> phosphatidyl-L-serine (1-18:1, 2-16:1) [mitochondrial membrane]

2432. phosphatidyl-L-serine (1-18:1, 2-16:1) transport, ER membrane-mitochondrial membrane (reversible)
   phosphatidyl-L-serine (1-18:1, 2-16:1) [mitochondrial membrane] -> phosphatidyl-L-serine (1-18:1, 2-16:1) [endoplasmic reticulum membrane]

2433. phosphatidyl-L-serine (1-18:1, 2-16:1) transport, ER membrane-vacuolar membrane
   phosphatidyl-L-serine (1-18:1, 2-16:1) [endoplasmic reticulum membrane] -> phosphatidyl-L-serine (1-18:1, 2-16:1) [vacuolar membrane]

2434. phosphatidyl-L-serine (1-18:1, 2-16:1) transport, ER membrane-vacuolar membrane (reversible)
   phosphatidyl-L-serine (1-18:1, 2-16:1) [vacuolar membrane] -> phosphatidyl-L-serine (1-18:1, 2-16:1) [endoplasmic reticulum membrane]

2435. phosphatidyl-L-serine (1-18:1, 2-16:1) transport, ER membrane-Golgi membrane (arm)
   phosphatidyl-L-serine (1-18:1, 2-16:1) -> pmet_r_3816  (endoplasmic reticulum membrane)
   Genes: NEO1 or DNF3

2436. phosphatidyl-L-serine (1-18:1, 2-16:1) transport, ER membrane-Golgi membrane (No2)
   2.1786e-06 prot_Q12674 [cytoplasm] + pmet_r_3816 [endoplasmic reticulum membrane] -> phosphatidyl-L-serine (1-18:1, 2-16:1) [Golgi membrane]
   Genes: DNF3

2437. phosphatidyl-L-serine (1-18:1, 2-16:1) transport, ER membrane-cell envelope (No1)
   phosphatidyl-L-serine (1-18:1, 2-16:1) [endoplasmic reticulum membrane] + 2.1786e-06 prot_P40527 [cytoplasm] -> phosphatidyl-L-serine (1-18:1, 2-16:1) [cell envelope]
   Genes: NEO1

2438. phosphatidyl-L-serine (1-18:1, 2-16:1) transport, ER membrane-cell envelope (reversible) (No1)
   phosphatidyl-L-serine (1-18:1, 2-16:1) [cell envelope] + 2.1786e-06 prot_P40527 [cytoplasm] -> phosphatidyl-L-serine (1-18:1, 2-16:1) [endoplasmic reticulum membrane]
   Genes: NEO1

2439. phosphatidyl-L-serine (1-18:1, 2-16:1) transport, ER membrane-Golgi membrane (reversible) (No2)
   2.1786e-06 prot_Q12674 [cytoplasm] + pmet_r_3816_REV [Golgi membrane] -> phosphatidyl-L-serine (1-18:1, 2-16:1) [endoplasmic reticulum membrane]
   Genes: DNF3

2440. phosphatidyl-L-serine (1-16:0, 2-18:1) transport, ER membrane-Golgi membrane (No1)
   2.1786e-06 prot_P40527 [cytoplasm] + pmet_r_3817 [endoplasmic reticulum membrane] -> phosphatidyl-L-serine (1-16:0, 2-18:1) [Golgi membrane]
   Genes: NEO1

2441. phosphatidyl-L-serine (1-16:0, 2-18:1) transport, ER membrane-Golgi membrane (reversible) (arm)
   phosphatidyl-L-serine (1-16:0, 2-18:1) -> pmet_r_3817_REV  (Golgi membrane)
   Genes: NEO1 or DNF3

2442. phosphatidyl-L-serine (1-16:0, 2-18:1) transport, ER membrane-Golgi membrane (reversible) (No1)
   2.1786e-06 prot_P40527 [cytoplasm] + pmet_r_3817_REV [Golgi membrane] -> phosphatidyl-L-serine (1-16:0, 2-18:1) [endoplasmic reticulum membrane]
   Genes: NEO1

2443. phosphatidyl-L-serine (1-16:0, 2-18:1) [endoplasmic reticulum membrane] SLIME rxn
   phosphatidyl-L-serine (1-16:0, 2-18:1) [endoplasmic reticulum membrane] -> 0.762018 phosphatidyl-L-serine backbone [endoplasmic reticulum membrane] + 0.256429 C16:0 chain [cytoplasm] + 0.282467 C18:1 chain [cytoplasm]
   Note: NOTES: pseudo-reaction part of the SLIMEr formalism (PR #112); units in mg/gDWh

2444. phosphatidyl-L-serine (1-16:0, 2-18:1) transport, ER membrane-mitochondrial membrane
   phosphatidyl-L-serine (1-16:0, 2-18:1) [endoplasmic reticulum membrane] -> phosphatidyl-L-serine (1-16:0, 2-18:1) [mitochondrial membrane]

2445. phosphatidyl-L-serine (1-16:0, 2-18:1) transport, ER membrane-mitochondrial membrane (reversible)
   phosphatidyl-L-serine (1-16:0, 2-18:1) [mitochondrial membrane] -> phosphatidyl-L-serine (1-16:0, 2-18:1) [endoplasmic reticulum membrane]

2446. phosphatidyl-L-serine (1-16:0, 2-18:1) transport, ER membrane-vacuolar membrane
   phosphatidyl-L-serine (1-16:0, 2-18:1) [endoplasmic reticulum membrane] -> phosphatidyl-L-serine (1-16:0, 2-18:1) [vacuolar membrane]

2447. phosphatidyl-L-serine (1-16:0, 2-18:1) transport, ER membrane-vacuolar membrane (reversible)
   phosphatidyl-L-serine (1-16:0, 2-18:1) [vacuolar membrane] -> phosphatidyl-L-serine (1-16:0, 2-18:1) [endoplasmic reticulum membrane]

2448. phosphatidyl-L-serine (1-16:0, 2-18:1) transport, ER membrane-Golgi membrane (arm)
   phosphatidyl-L-serine (1-16:0, 2-18:1) -> pmet_r_3817  (endoplasmic reticulum membrane)
   Genes: NEO1 or DNF3

2449. phosphatidyl-L-serine (1-16:0, 2-18:1) transport, ER membrane-Golgi membrane (No2)
   2.1786e-06 prot_Q12674 [cytoplasm] + pmet_r_3817 [endoplasmic reticulum membrane] -> phosphatidyl-L-serine (1-16:0, 2-18:1) [Golgi membrane]
   Genes: DNF3

2450. phosphatidyl-L-serine (1-16:0, 2-18:1) transport, ER membrane-cell envelope (No1)
   phosphatidyl-L-serine (1-16:0, 2-18:1) [endoplasmic reticulum membrane] + 2.1786e-06 prot_P40527 [cytoplasm] -> phosphatidyl-L-serine (1-16:0, 2-18:1) [cell envelope]
   Genes: NEO1

2451. phosphatidyl-L-serine (1-16:0, 2-18:1) transport, ER membrane-cell envelope (reversible) (No1)
   phosphatidyl-L-serine (1-16:0, 2-18:1) [cell envelope] + 2.1786e-06 prot_P40527 [cytoplasm] -> phosphatidyl-L-serine (1-16:0, 2-18:1) [endoplasmic reticulum membrane]
   Genes: NEO1

2452. phosphatidyl-L-serine (1-16:0, 2-18:1) transport, ER membrane-Golgi membrane (reversible) (No2)
   2.1786e-06 prot_Q12674 [cytoplasm] + pmet_r_3817_REV [Golgi membrane] -> phosphatidyl-L-serine (1-16:0, 2-18:1) [endoplasmic reticulum membrane]
   Genes: DNF3

2453. phosphatidyl-L-serine (1-16:1, 2-18:1) transport, ER membrane-Golgi membrane (No1)
   2.1786e-06 prot_P40527 [cytoplasm] + pmet_r_3818 [endoplasmic reticulum membrane] -> phosphatidyl-L-serine (1-16:1, 2-18:1) [Golgi membrane]
   Genes: NEO1

2454. phosphatidyl-L-serine (1-16:1, 2-18:1) transport, ER membrane-Golgi membrane (reversible) (arm)
   phosphatidyl-L-serine (1-16:1, 2-18:1) -> pmet_r_3818_REV  (Golgi membrane)
   Genes: NEO1 or DNF3

2455. phosphatidyl-L-serine (1-16:1, 2-18:1) transport, ER membrane-Golgi membrane (reversible) (No1)
   2.1786e-06 prot_P40527 [cytoplasm] + pmet_r_3818_REV [Golgi membrane] -> phosphatidyl-L-serine (1-16:1, 2-18:1) [endoplasmic reticulum membrane]
   Genes: NEO1

2456. phosphatidyl-L-serine (1-16:1, 2-18:1) [endoplasmic reticulum membrane] SLIME rxn
   phosphatidyl-L-serine (1-16:1, 2-18:1) [endoplasmic reticulum membrane] -> 0.760002 phosphatidyl-L-serine backbone [endoplasmic reticulum membrane] + 0.254413 C16:1 chain [cytoplasm] + 0.282467 C18:1 chain [cytoplasm]
   Note: NOTES: pseudo-reaction part of the SLIMEr formalism (PR #112); units in mg/gDWh

2457. phosphatidyl-L-serine (1-16:1, 2-18:1) transport, ER membrane-mitochondrial membrane
   phosphatidyl-L-serine (1-16:1, 2-18:1) [endoplasmic reticulum membrane] -> phosphatidyl-L-serine (1-16:1, 2-18:1) [mitochondrial membrane]

2458. phosphatidyl-L-serine (1-16:1, 2-18:1) transport, ER membrane-mitochondrial membrane (reversible)
   phosphatidyl-L-serine (1-16:1, 2-18:1) [mitochondrial membrane] -> phosphatidyl-L-serine (1-16:1, 2-18:1) [endoplasmic reticulum membrane]

2459. phosphatidyl-L-serine (1-16:1, 2-18:1) transport, ER membrane-vacuolar membrane
   phosphatidyl-L-serine (1-16:1, 2-18:1) [endoplasmic reticulum membrane] -> phosphatidyl-L-serine (1-16:1, 2-18:1) [vacuolar membrane]

2460. phosphatidyl-L-serine (1-16:1, 2-18:1) transport, ER membrane-vacuolar membrane (reversible)
   phosphatidyl-L-serine (1-16:1, 2-18:1) [vacuolar membrane] -> phosphatidyl-L-serine (1-16:1, 2-18:1) [endoplasmic reticulum membrane]

2461. phosphatidyl-L-serine (1-16:1, 2-18:1) transport, ER membrane-Golgi membrane (arm)
   phosphatidyl-L-serine (1-16:1, 2-18:1) -> pmet_r_3818  (endoplasmic reticulum membrane)
   Genes: NEO1 or DNF3

2462. phosphatidyl-L-serine (1-16:1, 2-18:1) transport, ER membrane-Golgi membrane (No2)
   2.1786e-06 prot_Q12674 [cytoplasm] + pmet_r_3818 [endoplasmic reticulum membrane] -> phosphatidyl-L-serine (1-16:1, 2-18:1) [Golgi membrane]
   Genes: DNF3

2463. phosphatidyl-L-serine (1-16:1, 2-18:1) transport, ER membrane-cell envelope (No1)
   phosphatidyl-L-serine (1-16:1, 2-18:1) [endoplasmic reticulum membrane] + 2.1786e-06 prot_P40527 [cytoplasm] -> phosphatidyl-L-serine (1-16:1, 2-18:1) [cell envelope]
   Genes: NEO1

2464. phosphatidyl-L-serine (1-16:1, 2-18:1) transport, ER membrane-cell envelope (reversible) (No1)
   phosphatidyl-L-serine (1-16:1, 2-18:1) [cell envelope] + 2.1786e-06 prot_P40527 [cytoplasm] -> phosphatidyl-L-serine (1-16:1, 2-18:1) [endoplasmic reticulum membrane]
   Genes: NEO1

2465. phosphatidyl-L-serine (1-16:1, 2-18:1) transport, ER membrane-Golgi membrane (reversible) (No2)
   2.1786e-06 prot_Q12674 [cytoplasm] + pmet_r_3818_REV [Golgi membrane] -> phosphatidyl-L-serine (1-16:1, 2-18:1) [endoplasmic reticulum membrane]
   Genes: DNF3

2466. phosphatidyl-L-serine (1-18:0, 2-18:1) transport, ER membrane-Golgi membrane (No1)
   2.1786e-06 prot_P40527 [cytoplasm] + pmet_r_3819 [endoplasmic reticulum membrane] -> phosphatidyl-L-serine (1-18:0, 2-18:1) [Golgi membrane]
   Genes: NEO1

2467. phosphatidyl-L-serine (1-18:0, 2-18:1) transport, ER membrane-Golgi membrane (reversible) (arm)
   phosphatidyl-L-serine (1-18:0, 2-18:1) -> pmet_r_3819_REV  (Golgi membrane)
   Genes: NEO1 or DNF3

2468. phosphatidyl-L-serine (1-18:0, 2-18:1) transport, ER membrane-Golgi membrane (reversible) (No1)
   2.1786e-06 prot_P40527 [cytoplasm] + pmet_r_3819_REV [Golgi membrane] -> phosphatidyl-L-serine (1-18:0, 2-18:1) [endoplasmic reticulum membrane]
   Genes: NEO1

2469. phosphatidyl-L-serine (1-18:0, 2-18:1) [endoplasmic reticulum membrane] SLIME rxn
   phosphatidyl-L-serine (1-18:0, 2-18:1) [endoplasmic reticulum membrane] -> 0.790072 phosphatidyl-L-serine backbone [endoplasmic reticulum membrane] + 0.284483 C18:0 chain [cytoplasm] + 0.282467 C18:1 chain [cytoplasm]
   Note: NOTES: pseudo-reaction part of the SLIMEr formalism (PR #112); units in mg/gDWh

2470. phosphatidyl-L-serine (1-18:0, 2-18:1) transport, ER membrane-mitochondrial membrane
   phosphatidyl-L-serine (1-18:0, 2-18:1) [endoplasmic reticulum membrane] -> phosphatidyl-L-serine (1-18:0, 2-18:1) [mitochondrial membrane]

2471. phosphatidyl-L-serine (1-18:0, 2-18:1) transport, ER membrane-mitochondrial membrane (reversible)
   phosphatidyl-L-serine (1-18:0, 2-18:1) [mitochondrial membrane] -> phosphatidyl-L-serine (1-18:0, 2-18:1) [endoplasmic reticulum membrane]

2472. phosphatidyl-L-serine (1-18:0, 2-18:1) transport, ER membrane-vacuolar membrane
   phosphatidyl-L-serine (1-18:0, 2-18:1) [endoplasmic reticulum membrane] -> phosphatidyl-L-serine (1-18:0, 2-18:1) [vacuolar membrane]

2473. phosphatidyl-L-serine (1-18:0, 2-18:1) transport, ER membrane-vacuolar membrane (reversible)
   phosphatidyl-L-serine (1-18:0, 2-18:1) [vacuolar membrane] -> phosphatidyl-L-serine (1-18:0, 2-18:1) [endoplasmic reticulum membrane]

2474. phosphatidyl-L-serine (1-18:0, 2-18:1) transport, ER membrane-Golgi membrane (arm)
   phosphatidyl-L-serine (1-18:0, 2-18:1) -> pmet_r_3819  (endoplasmic reticulum membrane)
   Genes: NEO1 or DNF3

2475. phosphatidyl-L-serine (1-18:0, 2-18:1) transport, ER membrane-Golgi membrane (No2)
   2.1786e-06 prot_Q12674 [cytoplasm] + pmet_r_3819 [endoplasmic reticulum membrane] -> phosphatidyl-L-serine (1-18:0, 2-18:1) [Golgi membrane]
   Genes: DNF3

2476. phosphatidyl-L-serine (1-18:0, 2-18:1) transport, ER membrane-cell envelope (No1)
   phosphatidyl-L-serine (1-18:0, 2-18:1) [endoplasmic reticulum membrane] + 2.1786e-06 prot_P40527 [cytoplasm] -> phosphatidyl-L-serine (1-18:0, 2-18:1) [cell envelope]
   Genes: NEO1

2477. phosphatidyl-L-serine (1-18:0, 2-18:1) transport, ER membrane-cell envelope (reversible) (No1)
   phosphatidyl-L-serine (1-18:0, 2-18:1) [cell envelope] + 2.1786e-06 prot_P40527 [cytoplasm] -> phosphatidyl-L-serine (1-18:0, 2-18:1) [endoplasmic reticulum membrane]
   Genes: NEO1

2478. phosphatidyl-L-serine (1-18:0, 2-18:1) transport, ER membrane-Golgi membrane (reversible) (No2)
   2.1786e-06 prot_Q12674 [cytoplasm] + pmet_r_3819_REV [Golgi membrane] -> phosphatidyl-L-serine (1-18:0, 2-18:1) [endoplasmic reticulum membrane]
   Genes: DNF3

2479. phosphatidyl-L-serine (1-18:1, 2-18:1) transport, ER membrane-Golgi membrane (No1)
   2.1786e-06 prot_P40527 [cytoplasm] + pmet_r_3820 [endoplasmic reticulum membrane] -> phosphatidyl-L-serine (1-18:1, 2-18:1) [Golgi membrane]
   Genes: NEO1

2480. phosphatidyl-L-serine (1-18:1, 2-18:1) transport, ER membrane-Golgi membrane (reversible) (arm)
   phosphatidyl-L-serine (1-18:1, 2-18:1) -> pmet_r_3820_REV  (Golgi membrane)
   Genes: NEO1 or DNF3

2481. phosphatidyl-L-serine (1-18:1, 2-18:1) transport, ER membrane-Golgi membrane (reversible) (No1)
   2.1786e-06 prot_P40527 [cytoplasm] + pmet_r_3820_REV [Golgi membrane] -> phosphatidyl-L-serine (1-18:1, 2-18:1) [endoplasmic reticulum membrane]
   Genes: NEO1

2482. phosphatidyl-L-serine (1-18:1, 2-18:1) [endoplasmic reticulum membrane] SLIME rxn
   phosphatidyl-L-serine (1-18:1, 2-18:1) [endoplasmic reticulum membrane] -> 0.788056 phosphatidyl-L-serine backbone [endoplasmic reticulum membrane] + 0.564934 C18:1 chain [cytoplasm]
   Note: NOTES: pseudo-reaction part of the SLIMEr formalism (PR #112); units in mg/gDWh

2483. phosphatidyl-L-serine (1-18:1, 2-18:1) transport, ER membrane-mitochondrial membrane
   phosphatidyl-L-serine (1-18:1, 2-18:1) [endoplasmic reticulum membrane] -> phosphatidyl-L-serine (1-18:1, 2-18:1) [mitochondrial membrane]

2484. phosphatidyl-L-serine (1-18:1, 2-18:1) transport, ER membrane-mitochondrial membrane (reversible)
   phosphatidyl-L-serine (1-18:1, 2-18:1) [mitochondrial membrane] -> phosphatidyl-L-serine (1-18:1, 2-18:1) [endoplasmic reticulum membrane]

2485. phosphatidyl-L-serine (1-18:1, 2-18:1) transport, ER membrane-vacuolar membrane
   phosphatidyl-L-serine (1-18:1, 2-18:1) [endoplasmic reticulum membrane] -> phosphatidyl-L-serine (1-18:1, 2-18:1) [vacuolar membrane]

2486. phosphatidyl-L-serine (1-18:1, 2-18:1) transport, ER membrane-vacuolar membrane (reversible)
   phosphatidyl-L-serine (1-18:1, 2-18:1) [vacuolar membrane] -> phosphatidyl-L-serine (1-18:1, 2-18:1) [endoplasmic reticulum membrane]

2487. phosphatidyl-L-serine (1-18:1, 2-18:1) transport, ER membrane-Golgi membrane (arm)
   phosphatidyl-L-serine (1-18:1, 2-18:1) -> pmet_r_3820  (endoplasmic reticulum membrane)
   Genes: NEO1 or DNF3

2488. phosphatidyl-L-serine (1-18:1, 2-18:1) transport, ER membrane-Golgi membrane (No2)
   2.1786e-06 prot_Q12674 [cytoplasm] + pmet_r_3820 [endoplasmic reticulum membrane] -> phosphatidyl-L-serine (1-18:1, 2-18:1) [Golgi membrane]
   Genes: DNF3

2489. phosphatidyl-L-serine (1-18:1, 2-18:1) transport, ER membrane-cell envelope (No1)
   phosphatidyl-L-serine (1-18:1, 2-18:1) [endoplasmic reticulum membrane] + 2.1786e-06 prot_P40527 [cytoplasm] -> phosphatidyl-L-serine (1-18:1, 2-18:1) [cell envelope]
   Genes: NEO1

2490. phosphatidyl-L-serine (1-18:1, 2-18:1) transport, ER membrane-cell envelope (reversible) (No1)
   phosphatidyl-L-serine (1-18:1, 2-18:1) [cell envelope] + 2.1786e-06 prot_P40527 [cytoplasm] -> phosphatidyl-L-serine (1-18:1, 2-18:1) [endoplasmic reticulum membrane]
   Genes: NEO1

2491. phosphatidyl-L-serine (1-18:1, 2-18:1) transport, ER membrane-Golgi membrane (reversible) (No2)
   2.1786e-06 prot_Q12674 [cytoplasm] + pmet_r_3820_REV [Golgi membrane] -> phosphatidyl-L-serine (1-18:1, 2-18:1) [endoplasmic reticulum membrane]
   Genes: DNF3

2492. draw_prot_P40545
   29.5562 prot_pool -> prot_P40545  (cytoplasm)
   Genes: HIS6

2493. draw_prot_P40553
   24.1193 prot_pool -> prot_P40553  (cytoplasm)
   Genes: DOT5

2494. draw_prot_P40559
   108.428 prot_pool -> prot_P40559  (cytoplasm)
   Genes: INP51

2495. draw_prot_P40580
   28.8039 prot_pool -> prot_P40580  (cytoplasm)
   Genes: IRC24

2496. draw_prot_P40581
   18.6412 prot_pool -> prot_P40581  (cytoplasm)
   Genes: HYR1

2497. draw_prot_P40582
   26.7946 prot_pool -> prot_P40582  (cytoplasm)
   Genes: GTT1

2498. draw_prot_P40825
   110.058 prot_pool -> prot_P40825  (cytoplasm)
   Genes: ALA1

2499. draw_prot_P40857
   24.5105 prot_pool -> prot_P40857  (cytoplasm)
   Genes: PHS1

2500. draw_prot_P40884
   67.556 prot_pool -> prot_P40884  (cytoplasm)
   Genes: IMA5

2501. draw_prot_P40970
   63.1103 prot_pool -> prot_P40970  (cytoplasm)
   Genes: LCB2

2502. draw_prot_P40975
   4.848 prot_pool -> prot_P40975  (cytoplasm)
   Genes: PMP2

2503. draw_prot_P40988
   62.7913 prot_pool -> prot_P40988  (cytoplasm)
   Genes: FET4

2504. draw_prot_P40989
   216.988 prot_pool -> prot_P40989  (cytoplasm)
   Genes: GSC2

2505. draw_prot_P41277
   27.9465 prot_pool -> prot_P41277  (cytoplasm)
   Genes: GPP1

2506. glycerol-1-phosphate phosphohydrolase (No1)
   2.489e-05 prot_P41277 + pmet_r_4435 -> glycerol + phosphate  (cytoplasm)
   Genes: GPP1

2507. draw_prot_P41338
   41.7282 prot_pool -> prot_P41338  (cytoplasm)
   Genes: ERG10

2508. draw_prot_P41734
   27.3459 prot_pool -> prot_P41734  (cytoplasm)
   Genes: IAH1

2509. draw_prot_P41735
   26.0594 prot_pool -> prot_P41735  (cytoplasm)
   Genes: CAT5

2510. draw_prot_P41807
   54.4152 prot_pool -> prot_P41807  (cytoplasm)
   Genes: VMA13

2511. draw_prot_P41835
   58.0581 prot_pool -> prot_P41835  (cytoplasm)
   Genes: THI6

2512. draw_prot_P41903
   40.2593 prot_pool -> prot_P41903  (cytoplasm)
   Genes: TES1

2513. draw_prot_P41911
   49.4211 prot_pool -> prot_P41911  (cytoplasm)
   Genes: GPD2

2514. draw_prot_P41921
   53.4402 prot_pool -> prot_P41921  (cytoplasm)
   Genes: GLR1

2515. draw_prot_P41939
   46.5617 prot_pool -> prot_P41939  (cytoplasm)
   Genes: IDP2

2516. draw_prot_P41940
   39.5654 prot_pool -> prot_P41940  (cytoplasm)
   Genes: PSA1

2517. draw_prot_P42222
   47.3122 prot_pool -> prot_P42222  (cytoplasm)
   Genes: ERR3

2518. draw_prot_P42826
   68.3202 prot_pool -> prot_P42826  (cytoplasm)
   Genes: XKS1

2519. draw_prot_P42837
   101.745 prot_pool -> prot_P42837  (cytoplasm)
   Genes: FIG4

2520. PI 3,5-P2 phosphatase (1-16:0, 2-16:1), vacuolar membrane (No1)
   H2O [vacuolar membrane] + 1-phosphatidyl-1D-myo-inositol 3,5-bisphosphate (1-16:0, 2-16:1) [vacuolar membrane] + 3.3347e-07 prot_P42837 [cytoplasm] + 3.3347e-07 prot_Q06708 [cytoplasm] -> phosphate [vacuolar membrane] + 2 H+ [vacuolar membrane] + 1-phosphatidyl-1D-myo-inositol 3-phosphate (1-16:0, 2-16:1) [vacuolar membrane]
   Genes: VAC14 and FIG4

2521. 1-phosphatidyl-1D-myo-inositol 3-phosphate (1-16:0, 2-16:1) transport, vacuolar membrane-ER membrane
   1-phosphatidyl-1D-myo-inositol 3-phosphate (1-16:0, 2-16:1) [vacuolar membrane] -> 1-phosphatidyl-1D-myo-inositol 3-phosphate (1-16:0, 2-16:1) [endoplasmic reticulum membrane]

2522. 1-phosphatidyl-1D-myo-inositol 3-phosphate (1-16:0, 2-16:1) transport, vacuolar membrane-ER membrane (reversible)
   1-phosphatidyl-1D-myo-inositol 3-phosphate (1-16:0, 2-16:1) [endoplasmic reticulum membrane] -> 1-phosphatidyl-1D-myo-inositol 3-phosphate (1-16:0, 2-16:1) [vacuolar membrane]

2523. 1-phosphatidyl-1D-myo-inositol 3-phosphate (1-16:0, 2-16:1) transport, vacuolar membrane-Golgi membrane
   1-phosphatidyl-1D-myo-inositol 3-phosphate (1-16:0, 2-16:1) [vacuolar membrane] -> 1-phosphatidyl-1D-myo-inositol 3-phosphate (1-16:0, 2-16:1) [Golgi membrane]

2524. 1-phosphatidyl-1D-myo-inositol 3-phosphate (1-16:0, 2-16:1) transport, vacuolar membrane-Golgi membrane (reversible)
   1-phosphatidyl-1D-myo-inositol 3-phosphate (1-16:0, 2-16:1) [Golgi membrane] -> 1-phosphatidyl-1D-myo-inositol 3-phosphate (1-16:0, 2-16:1) [vacuolar membrane]

2525. PI 3,5-P2 phosphatase (1-16:1, 2-16:1), vacuolar membrane (No1)
   H2O [vacuolar membrane] + 1-phosphatidyl-1D-myo-inositol 3,5-bisphosphate (1-16:1, 2-16:1) [vacuolar membrane] + 3.3347e-07 prot_P42837 [cytoplasm] + 3.3347e-07 prot_Q06708 [cytoplasm] -> phosphate [vacuolar membrane] + 2 H+ [vacuolar membrane] + 1-phosphatidyl-1D-myo-inositol 3-phosphate (1-16:1, 2-16:1) [vacuolar membrane]
   Genes: VAC14 and FIG4

2526. 1-phosphatidyl-1D-myo-inositol 3-phosphate (1-16:1, 2-16:1) transport, vacuolar membrane-ER membrane
   1-phosphatidyl-1D-myo-inositol 3-phosphate (1-16:1, 2-16:1) [vacuolar membrane] -> 1-phosphatidyl-1D-myo-inositol 3-phosphate (1-16:1, 2-16:1) [endoplasmic reticulum membrane]

2527. 1-phosphatidyl-1D-myo-inositol 3-phosphate (1-16:1, 2-16:1) transport, vacuolar membrane-ER membrane (reversible)
   1-phosphatidyl-1D-myo-inositol 3-phosphate (1-16:1, 2-16:1) [endoplasmic reticulum membrane] -> 1-phosphatidyl-1D-myo-inositol 3-phosphate (1-16:1, 2-16:1) [vacuolar membrane]

2528. 1-phosphatidyl-1D-myo-inositol 3-phosphate (1-16:1, 2-16:1) transport, vacuolar membrane-Golgi membrane
   1-phosphatidyl-1D-myo-inositol 3-phosphate (1-16:1, 2-16:1) [vacuolar membrane] -> 1-phosphatidyl-1D-myo-inositol 3-phosphate (1-16:1, 2-16:1) [Golgi membrane]

2529. 1-phosphatidyl-1D-myo-inositol 3-phosphate (1-16:1, 2-16:1) transport, vacuolar membrane-Golgi membrane (reversible)
   1-phosphatidyl-1D-myo-inositol 3-phosphate (1-16:1, 2-16:1) [Golgi membrane] -> 1-phosphatidyl-1D-myo-inositol 3-phosphate (1-16:1, 2-16:1) [vacuolar membrane]

2530. PI 3,5-P2 phosphatase (1-18:0, 2-16:1), vacuolar membrane (No1)
   H2O [vacuolar membrane] + 1-phosphatidyl-1D-myo-inositol 3,5-bisphosphate (1-18:0, 2-16:1) [vacuolar membrane] + 3.3347e-07 prot_P42837 [cytoplasm] + 3.3347e-07 prot_Q06708 [cytoplasm] -> phosphate [vacuolar membrane] + 2 H+ [vacuolar membrane] + 1-phosphatidyl-1D-myo-inositol 3-phosphate (1-18:0, 2-16:1) [vacuolar membrane]
   Genes: VAC14 and FIG4

2531. 1-phosphatidyl-1D-myo-inositol 3-phosphate (1-18:0, 2-16:1) transport, vacuolar membrane-ER membrane
   1-phosphatidyl-1D-myo-inositol 3-phosphate (1-18:0, 2-16:1) [vacuolar membrane] -> 1-phosphatidyl-1D-myo-inositol 3-phosphate (1-18:0, 2-16:1) [endoplasmic reticulum membrane]